Phosphatidylglycerol biosynthesis in Herbinix hemicellulosilytica

Class: Phospholipid metabolism. Proteins placed by automatic annotation (unreviewed entries).

Sub-pathway: phosphatidylglycerol from CDP-diacylglycerol
Step 1 of 2: CDP-diacylglycerol--glycerol-3-phosphate 1-phosphatidyltransferase (EC 2.7.8.5). Genes: HHT355_1109 (A0A0H5SHM7), HHT355_1557 (A0A0H5SWN8)
  a CDP-1,2-diacyl-sn-glycerol + sn-glycerol 3-phosphate = a 1,2-diacyl-sn-glycero-3-phospho-(1'-sn-glycero-3'-phosphate) + CMP + H(+) [RHEA:12593]
